# Traes_6DL_991931CF9 targets (part 1 of 3)

Organism: Triticum aestivum
Source: PlantRegMap

Genes with the motif in their promoter (3000):
Traes_7DL_ABB003F62, Traes_7DL_F3CDF6DC8, Traes_2DS_60B3ED434, Traes_1AL_D316AA00B, Traes_2BL_FAF3BB158, Traes_4DS_7878F2E9C, TRAES3BF039300160CFD_g, Traes_2AL_2F1EBA9A5, Traes_4BL_39E80EB81, Traes_5BL_D1D7E73DE, Traes_2AL_7A5AD3700, Traes_6DL_54CC23E58, EPlTAEG00000009543, Traes_7DS_ECF2CDBE3, TRAES3BF058400030CFD_g, TRAES3BF151800050CFD_g, Traes_4BL_148013B19, Traes_7AL_29D547ED5, TRAES3BF020200150CFD_g, Traes_1BL_6419FCF64, TRAES3BF102700020CFD_g, Traes_2BS_81588BD1F, TRAES3BF089400050CFD_g, Traes_4AL_D60A39314, Traes_1DL_D25A5C76E,
Traes_2DL_FB9CCBE3D, Traes_4AL_9FC6CA3EF, Traes_6AS_5AB52584F1, Traes_7DL_7716C6556, Traes_5AL_DE0132804, Traes_5BL_31A4C968B, Traes_2BL_037B89A3A, EPlTAEG00000003197, Traes_4BS_1AFBFA03C, Traes_6DS_FA95A32F6, Traes_2BS_320C3FC38, Traes_4BS_8EC907B13, Traes_5AL_E24612301, Traes_2BS_86E55DCC8, Traes_6DL_0CE0B6493, Traes_2BL_2BD84B85F, Traes_5DL_CE1B117E5, Traes_3DL_71A8EF95C, Traes_5DL_188674A62, TRAES3BF164000010CFD_g, Traes_5DL_AC9BA594F, Traes_1AL_80ED6E4E9, TRAES3BF273300090CFD_g, Traes_2DS_A28343728, Traes_2AL_F5E021100,
Traes_4BL_6710C4087, TRAES3BF024700350CFD_g, Traes_6BS_CFDEED452, Traes_4BS_C203755F7, Traes_2BL_AC5BEC8FD, Traes_6AL_B5378EFF4, Traes_2BS_0437DA99D, Traes_3DL_550A28DCA, Traes_2BL_8CB0E0722, Traes_1BL_036AD7CCA, TRAES3BF113300030CFD_g, TRAES3BF091700020CFD_g, Traes_5BL_7EDE873F5, Traes_1AL_E63F823D7, Traes_7DL_50ED7AFF4, Traes_4DL_4F32E7029, Traes_7AS_98000F43B, Traes_7AS_F9E61753D, Traes_2BL_EA3243A72, Traes_7DL_779FA1CDD, Traes_7DS_53584A6AD, Traes_4AL_BFC5561AB, TRAES3BF086400020CFD_g, Traes_4BS_3A8709BF2, Traes_1BL_B451F0CE3,
Traes_3DS_9E8284A2D, Traes_1DS_CAFB99BE9, EPlTAEG00000004523, Traes_1BL_2073CB7FD, Traes_7BL_9D7867AB8, EPlTAEG00000001918, Traes_3AL_93D25580C, Traes_4BS_B7F411B07, Traes_5DL_6953A23DA, TRAES3BF111600200CFD_g, EPlTAEG00000004241, Traes_7BL_AF317451E, Traes_4BL_8539D8961, Traes_7BL_67FC6A5F6, Traes_5DS_208E36880, Traes_4BL_BCD585643, Traes_1BS_93B1F7653, EPlTAEG00000007276, Traes_2BL_7090C887C, Traes_4AL_B257F0A7F, Traes_4AL_FE06DB9781, Traes_5BL_138026229, Traes_6AL_F290776E4, Traes_7DL_71ED1C153, Traes_2AL_6069CDC14,
Traes_1BS_A31E8A897, Traes_4DS_11C3B0459, Traes_4AL_80448C2A3, Traes_4BL_9B7FF2C73, Traes_3DS_E81AD624D, Traes_3DL_627A96373, Traes_4BL_121EFC9C6, Traes_4BL_CDA9EDDB1, Traes_5DL_99E1BA06E, Traes_4AL_5AC007983, Traes_7DS_1B55AFAEC, Traes_1DL_393D4454B, TRAES3BF063200060CFD_g, Traes_6DS_92E3C3B7E, Traes_2AL_79AD48080, Traes_2DS_E74DF5D13, Traes_3DS_2EA183FC3, Traes_2AS_48A3F9466, Traes_3AL_55EAB485F, Traes_7BS_F0CE62CCC, Traes_2AL_D750E5897, Traes_5DL_E743F60DF, Traes_2DL_F3C37D80F, Traes_1AS_81D1EF87F, Traes_3DL_CBB57F249,
Traes_2BS_88803DFE6, Traes_2BL_1724AE8A9, Traes_4DL_99308AE34, Traes_5AS_5B9D5E067, Traes_1DL_01E92DD2E, Traes_2DL_A1EA8F848, Traes_3AL_7498B1849, Traes_3DL_0561AB365, TRAES3BF010400490CFD_g, TRAES3BF044200010CFD_TG, Traes_2AS_B7F0117A8, Traes_2AS_737B8B16E, Traes_5BL_545CD9F8B1, Traes_7DS_68CF5EB87, TRAES3BF015800020CFD_g, Traes_5AL_C3CBFFB8D, Traes_2AL_AA4A2A57D, Traes_2DL_5FE860D5F, Traes_2BS_96AD09CDA, Traes_2DL_A55995202, EPlTAEG00000007052, Traes_7DS_B90CF0015, Traes_7DS_0B70FFE9A, Traes_2BS_D4EBD9C6E, Traes_1BS_8FCDA2C41,
TRAES3BF014100090CFD_g, Traes_2DS_B36DA22D7, Traes_2AS_382E5489E, Traes_5DL_9514E8BB7, Traes_1BS_7068F56E6, Traes_7AL_BC27C19D9, Traes_3DL_0603E6D11, Traes_2BL_B0DA0AF08, Traes_2BS_9BF3F0F0D, TRAES3BF115500010CFD_g, EPlTAEG00000006688, Traes_7BS_81D0FE941, Traes_5DL_3FE69E650, Traes_3DL_0F9BF7CDD, Traes_2AS_8C5E619C6, Traes_5DL_831BD5039, Traes_5DL_3E77D28A6, Traes_7DS_E5EC5D7FA, Traes_1DL_986875DD3, TRAES3BF053100400CFD_g, Traes_3AL_FE735DFE9, EPlTAEG00000003361, Traes_1BL_A30620B5E, TRAES3BF021300040CFD_g, Traes_7BS_B9DB93736,
Traes_7BS_165AAC97C, Traes_2BS_3F5D16C1B, Traes_1DS_A3C4E6A07, Traes_2AL_4885854CD, Traes_5AL_321A1699E, Traes_2AL_55460AE54, Traes_5DL_022C1DE0A, Traes_6AS_CEFF2587B, Traes_7BS_7603974E2, Traes_6AS_92ECDC307, TRAES3BF047000010CFD_g, Traes_5AS_067CB4CF9, Traes_5DL_B17F8CC53, Traes_2AL_830D29808, Traes_2DL_8083CE077, Traes_2BS_64DC676E3, Traes_2DL_0232E4102, Traes_1AL_D25D2A8D7, Traes_5AL_3E0C865DF, Traes_2DL_A5C671475, Traes_6AL_D93FFC55E1, Traes_2DS_1D262038A, Traes_7DL_BC3073792, Traes_6AS_61778A4EB, Traes_5DL_7FB62833B,
Traes_1AS_F03FF6BAE, Traes_5DL_7B876900D, TRAES3BF168400190CFD_g, Traes_1BL_031846484, TRAES3BF094100040CFD_g, Traes_4DS_9F67A5263, Traes_4BS_3ADAEFD0D, Traes_6BS_CC20739DE, Traes_2BS_C171FE28A, Traes_3AL_672FC0E19, Traes_5AL_75E6A2F69, Traes_1DL_88D7FAA30, Traes_6BS_460814030, Traes_3AL_7741152E8, Traes_4DS_9C2FD9F381, Traes_4AL_BB3F89030, Traes_5AL_EABE9920D, Traes_3DS_7A75474BB, Traes_5AL_D8F0B5A60, Traes_1BS_D00BF5C95, Traes_4DS_30D830CD9, Traes_2BS_49E1AF0CC, Traes_5DL_39926945A, Traes_5DS_6FB1116D1, Traes_4DL_4448E934B1,
Traes_2BL_6532002B8, Traes_6BL_33156C7D3, Traes_4DL_AC278FAE7, Traes_4BS_A435E6D76, Traes_4DL_4D17374ED, TRAES3BF018300030CFD_g, Traes_3DL_23437C2CC, Traes_2BS_3DFCD0ABC, EPlTAEG00000004018, Traes_5AS_5A9CBBAB8, Traes_4AL_F93CFF9EF, EPlTAEG00000007289, TRAES3BF104000030CFD_g, Traes_3DL_75E15DA4F, Traes_7DS_25C514420, Traes_7DS_0F29E4C80, EPlTAEG00000009461, Traes_6AL_9E0046317, Traes_5DL_1B10D9E0E, Traes_2BL_752DE4924, Traes_7DL_2C9925B25, Traes_1AL_7D8C62AA4, TRAES3BF050800360CFD_g, Traes_3AL_29AD9D378, Traes_6DS_84B68884C,
Traes_1AS_A3DCEEB591, Traes_5BL_635B0AB02, Traes_4DL_8156B39DF, Traes_1DL_B9623C6E3, Traes_6DL_4B89E8742, TRAES3BF066100110CFD_g, Traes_1AS_6896175FE, EPlTAEG00000003092, Traes_5BL_80B490E25, EPlTAEG00000000428, EPlTAEG00000004525, Traes_2AS_073ACACAF, Traes_2BS_49B5DD2F2, TRAES3BF057100010CFD_g, Traes_2DS_A63DED725, TRAES3BF071100050CFD_g, Traes_2AL_97E733770, TRAES3BF024700070CFD_g, EPlTAEG00000001454, Traes_2BS_BEECCA499, Traes_2BL_6A97D0493, Traes_1AL_ABB49D675, Traes_2BL_1129F06C8, Traes_2BS_C2509C703, Traes_1AS_8C62DF06E,
Traes_4DL_A2A45BF15, Traes_5BL_3A3DF02CF, Traes_7DL_83767DD94, Traes_7DS_E3E78AD31, Traes_2BL_F4D4171CB, Traes_5DL_24157A28D, Traes_4BL_D01E3A8D7, Traes_2BS_2FD1D68FB, Traes_4AS_56D70CD23, Traes_7AS_310351041, Traes_6AS_142BAAA76, Traes_1DL_FA6F66659, Traes_3AL_314D5C929, Traes_6BS_8B7A8152F, Traes_2BL_3A840DB921, TRAES3BF128500120CFD_g, Traes_4DL_14C8610C8, Traes_2AL_648A7C082, Traes_2DL_5D3E73A0C1, Traes_3AL_870ED1951, Traes_2DL_D3FE1F9BC, Traes_2DS_60B3ED4341, Traes_4AS_167FECEB8, TRAES3BF037500070CFD_g, Traes_5DL_1D036F8B5,
Traes_6AS_5B414F54C, Traes_6BS_8435B346B, Traes_4AL_C3BFBE714, Traes_3DL_04755F612, Traes_4AS_776375B2E, Traes_4BL_96E367077, Traes_3B_93BD494E71, EPlTAEG00000001965, Traes_5BL_0333145DD, Traes_4AL_236460BC3, Traes_7DL_33BB5BE33, Traes_6BS_60289FA38, Traes_6DL_7374E401C, Traes_2DL_488816050, Traes_5BL_8398AC220, Traes_6BL_0ABE8CC79, Traes_6AS_706F252FA, Traes_2BL_F388166D7, Traes_1DL_B7AF8F4C5, Traes_6DS_FAB3B2753, Traes_2BL_7CB2355CF, TRAES3BF050200040CFD_g, Traes_1DS_9927F6B6E, Traes_5BL_298D4A0B22, Traes_4DS_9C0F8BA25,
Traes_6DL_1B62063AD, Traes_2DS_BA45672D6, Traes_3AS_333EB9874, Traes_5BL_8112F0DD3, Traes_2BL_638E108B8, Traes_4DL_507A8E1EF, Traes_5AL_F257AB413, Traes_6AL_DF6863EF7, Traes_7DL_67EAA72F1, TRAES3BF186700020CFD_g, Traes_6AL_49971F6D2, EPlTAEG00000008016, Traes_5DL_FB05B4F03, Traes_7AS_6418628B9, Traes_7AL_B80818170, Traes_3AS_B7271BB4C, Traes_4BS_498DDF0B5, Traes_5BL_A4B8421A7, TRAES3BF027100020CFD_g, Traes_6BS_B3BEB9210, Traes_5DL_DA79842D9, Traes_5DL_B14EBEE37, Traes_1BS_45CC4F34B, EPlTAEG00000002550, Traes_5DL_7F82B2331,
Traes_5AL_821898B2E, Traes_3AS_D90217BB7, TRAES3BF012500080CFD_g, Traes_2AL_F750A006F, Traes_7AL_843851AC9, Traes_5DS_8655BACD4, Traes_4DL_4E093FC8F, TRAES3BF091500110CFD_g, Traes_5BL_904E192A8, Traes_7DS_3673F1C73, Traes_5BL_9DD6CE991, EPlTAEG00000006718, Traes_7DS_600EE0AE8, Traes_4DS_3238E9610, Traes_6AS_2B85F4104, EPlTAEG00000004267, Traes_2DS_D22B55FBD, Traes_3AS_6415ABB43, EPlTAEG00000001386, Traes_7AS_6EE1182D42, Traes_1BS_46B22F7E0, Traes_4DS_9B0C060DF, Traes_5BS_713978384, EPlTAEG00000007637, Traes_7AS_1232FD909,
Traes_5DL_945C02F34, Traes_7DL_2B097FCAB, Traes_4BL_44E2F654C, Traes_7AS_BB4A07546, Traes_7BS_039B2672C, Traes_6DL_4ADFA4C87, Traes_5BL_BD3EBE983, Traes_1DS_9D5166C61, Traes_4AS_6D625D7BF, Traes_6DS_C7C1FFE0C, Traes_4DL_A43826645, Traes_6AL_5FC1FDFA8, Traes_6BS_3D0FE96AC, Traes_6BS_799C4B012, Traes_2DL_8CEB98016, Traes_6DS_2044B9282, Traes_6AL_5537AC81D, Traes_1BS_D6CC6D602, Traes_5AL_D613D4F93, Traes_7AL_E931A7EBF, Traes_5BL_C318204D2, Traes_7BS_B0287F5F9, Traes_4DS_10FA20473, TRAES3BF115000050CFD_g, Traes_4BS_5D9291539,
Traes_5AL_9BFABBA6B, Traes_6AS_F328F7C26, Traes_4DL_EAD3F2C03, Traes_4DS_BABF96DAF, TRAES3BF084300030CFD_g, Traes_2DL_C1E7BE2F2, Traes_2DL_F48387F4E, Traes_3DS_90761E761, EPlTAEG00000008796, Traes_4AL_D787CF1CC, Traes_7DL_C51E66A2A, Traes_6AS_A422743F4, Traes_4BL_555AAA7DF, Traes_3AL_8D3B2C3C2, EPlTAEG00000000847, Traes_4BS_095DC0EB9, Traes_5BL_C44BF8BB6, Traes_1AL_9699BA478, EPlTAEG00000000337, Traes_1DL_43B7ACD17, Traes_2DL_6B6C1A7FD, Traes_2DL_95149ED20, Traes_2AS_3E73A7BD8, TRAES3BF089200070CFD_g, TRAES3BF127900010CFD_g,
Traes_7AL_AB7728F06, Traes_2AL_1D6C6AF21, Traes_2DS_B9D014DE1, Traes_5BL_0F0DEF5AD, Traes_7AS_3692C2D40, TRAES3BF104200090CFD_g, Traes_3DL_7DCAFDAE0, Traes_3DL_1C6E34776, TRAES3BF069000050CFD_g, TRAES3BF032400010CFD_g, Traes_5DS_711714943, Traes_5BL_67E73FC97, Traes_3DL_542514A64, Traes_2BL_86887455D, Traes_2DL_E67BEDAD3, Traes_7AL_510A422EF, Traes_6AS_105CD5B1F, Traes_2BL_8D03AD41F, Traes_5BS_642EB7042, Traes_3AS_EBE8B21C3, Traes_2BL_0CCE42A38, Traes_7BS_A2B219440, Traes_5BL_21461019D, Traes_3DL_F153DE2D0, Traes_2AS_419216B24,
Traes_2AS_7AD313555, Traes_6AL_13BC97E04, Traes_6DL_DE8BCB083, Traes_4AS_840032657, Traes_5DS_A762F36A3, Traes_4AS_DAD8FB0D2, Traes_6DL_C593A4982, Traes_7DL_8D7C1FD1E, Traes_4BL_FF3803591, Traes_3DS_8D2A92EF2, Traes_5BL_F6BC648F3, Traes_7BS_C33DC08F4, Traes_3DL_F3D826359, TRAES3BF068600030CFD_g, Traes_4AL_B953F3BFF, Traes_1BL_99E050616, Traes_1DL_C5810B6E9, Traes_7AL_9F3DA9A7D, Traes_5DL_DD9491112, Traes_2AL_7B7A1FFDC, Traes_3DL_A07ECF405, TRAES3BF069600320CFD_g, Traes_7AL_28C9FA3AC, Traes_1BL_AE2E8D119, Traes_2AL_9374F1E2F,
Traes_1AS_F4266658A1, EPlTAEG00000000763, Traes_4AL_AD83E82B6, Traes_5DL_ACFBF1F42, Traes_2AS_DF1AB5AC4, Traes_5DL_3C2246C3A, TRAES3BF012500020CFD_g, Traes_2DS_84653148D, Traes_7DL_7DBDF8038, TRAES3BF033800040CFD_g, Traes_5BL_0F855F61D, EPlTAEG00000009466, EPlTAEG00000008119, Traes_1AS_1651021E5, Traes_1BS_566CEE7F6, TRAES3BF164100030CFD_g, EPlTAEG00000002175, Traes_4BS_9F3A928B7, TRAES3BF056900050CFD_g, Traes_6DS_4F3302912, Traes_6DL_9AD655CD3, Traes_2BL_230A3A2D0, Traes_5DL_7F872A678, Traes_5DL_643395978, Traes_1BL_117662398,
Traes_5BL_DF988D6E5, EPlTAEG00000000991, Traes_7DL_1AA867C10, Traes_5BS_AA1D215E9, Traes_2BL_A424DBD73, Traes_4AL_DAEB3EBA5, Traes_1BS_4292147BD, Traes_2AS_93084314A, Traes_6DS_C6B122880, Traes_5DL_85C665513, Traes_4DS_F6AC4A72D, Traes_1AL_A9F5C7665, EPlTAEG00000007656, Traes_6BS_7BA051651, Traes_5BL_298D4A0B2, Traes_4AL_C5050FD87, Traes_5BL_59AFA4B01, Traes_4AL_5AA1DFD55, Traes_2AL_78A621F5D, Traes_6AS_ADA60F1EA, Traes_3DL_2F6E2A1EA, Traes_3DS_5BD30CC90, Traes_4BS_880FA02AB, Traes_4AL_11BB67057, Traes_6AS_99102B19F,
Traes_4BL_73A9D9B09, Traes_4BS_63AC9CE16, EPlTAEG00000002615, EPlTAEG00000003667, Traes_4DL_CB4774177, Traes_3AL_4CE5698DA, TRAES3BF050900050CFD_g, Traes_1BL_0861B4F36, Traes_2DS_D37817094, Traes_4DL_BC0D2E417, TRAES3BF101100150CFD_g, Traes_5BL_413B16135, Traes_5BS_98C73F5CA, Traes_2AL_10BB42A37, Traes_3DL_C8F57899C, Traes_2AS_0EA2792B8, Traes_7BL_B45AF8E86, Traes_6DS_0F1335DA2, Traes_3DL_FA52DFAFC, Traes_7DL_40F8B159E1, Traes_1AS_48275B0D9, Traes_1DL_CFD627F06, Traes_2AL_F6F167BB3, Traes_7DL_F27D960A9, Traes_6AS_CF0AB9BAB,
Traes_2AL_66F52DEED1, Traes_4BL_E9C49353C, Traes_5DS_3D0E0BC00, Traes_5BL_E4BE45756, Traes_4AL_F18648C49, Traes_3AL_1B542F920, Traes_2AS_90E3B2E76, Traes_4BS_2F7AD0A741, Traes_7BL_3DF01ED9A, TRAES3BF032900040CFD_g, Traes_5DL_0E283031D, Traes_5BS_ACBC9FD12, Traes_3AL_5946AE666, Traes_7AL_39BF2068B, Traes_7DS_B46EB1CDE, Traes_7DL_38242DA21, Traes_5DS_46DA59A21, Traes_2DL_F86C019CC, Traes_1BL_75A6ECBC2, Traes_2DS_4F83E987A, Traes_1AL_29CA69628, Traes_4DS_F495922CB, Traes_2DL_ACC1F6630, Traes_2AL_02AD45F9D, Traes_2AL_50129C224,
Traes_6BS_0207E6947, Traes_7DL_4C9B51BF6, Traes_2DS_31FE2B248, Traes_2DS_4C44A381F, Traes_5BL_94BCE4864, Traes_2AL_ED4D3BEC1, Traes_5AL_A5A4F1AD2, Traes_2BL_FF76F88DC, Traes_6DL_B2D841DCE, Traes_2AL_69F4F11E2, Traes_6BL_FB6315CF8, TRAES3BF073300090CFD_g, TRAES3BF098600050CFD_g, Traes_6DS_6975B51071, Traes_4DL_10A084C82, Traes_1AS_94AC40BF8, Traes_6AL_BD69542B7, Traes_7DL_BF34FFAFE, Traes_5DS_D3D2DEBD9, Traes_5AS_189E3BC0F, Traes_3AL_E58742B88, Traes_6BS_4E56CDA43, Traes_4AL_F52F9F1BE, Traes_5AL_DE3D69635, Traes_1BL_B9BA70D12,
Traes_7DS_6FD98A029, Traes_1BL_32F5A856E, Traes_5AL_427F7CFF5, Traes_5BL_279ECC196, Traes_6AL_B6EE63F9D, Traes_5BL_2CB40EA34, Traes_1BL_4EC167332, Traes_4BL_9ADF4589F, Traes_2BL_9F4897513, Traes_1BS_825CBD9B1, Traes_7DL_7ABCAC824, EPlTAEG00000001570, Traes_6BL_71E5A9F3D, EPlTAEG00000010065, Traes_3DL_D2DA2EBF9, Traes_4BL_8F74B076C, Traes_5BS_E5FAD58A8, Traes_4BS_A4F9381E21, TRAES3BF090100050CFD_g, TRAES3BF089000220CFD_g, Traes_2AS_B5A6B1C99, Traes_5BS_6E1976090, Traes_7AL_8CDEE1219, Traes_1AL_E596E2677, TRAES3BF116200340CFD_g,
Traes_4DL_ACEA8882D, Traes_2BL_522C7CFD2, Traes_2BL_E81D59487, Traes_5DL_D95FC5A14, Traes_4BS_EC17C2249, Traes_7BL_16F8858AC, Traes_4BS_9E3DC85E4, Traes_5DL_84F15233E, Traes_3DL_61DC85C21, Traes_5BL_F69F5C6D6, EPlTAEG00000002883, Traes_7AS_135C2EB70, Traes_2BL_A943F9DD8, Traes_2DS_75FFCEDA7, Traes_4DL_52B296C3B, Traes_7BL_FDC904127, Traes_5AL_B605C9C89, Traes_5AL_EC310DBC51, Traes_7AS_DE627AE1C, EPlTAEG00000004971, Traes_1DS_387FADABB, Traes_1AL_D2149E58B, Traes_6BL_DCA0C935A, Traes_7BL_8719DBFE4, Traes_1DL_7000D9695,
Traes_3DS_ADDBB641F, Traes_2BL_0CB50EA27, Traes_2DL_6758F646D, Traes_5DL_549F71D6B, Traes_5BL_25E91A46B, Traes_5DL_D2DC625B1, Traes_7DS_7254A96B4, Traes_1BL_A5CC574CF, Traes_6AL_4FBC0AEAB, Traes_3AL_C6BEE9E9F, Traes_2BS_E84E87A7B, TRAES3BF047400040CFD_g, Traes_4DL_E1D5796D0, Traes_2AL_0553F7051, TRAES3BF082100010CFD_NCG, Traes_5DL_A2D3EA103, Traes_5AL_19122A6AC, Traes_4AL_A5AC2BDF2, Traes_2DL_194C61EBA, Traes_4BL_B1F85004D, TRAES3BF074700010CFD_g, TRAES3BF175400040CFD_g, Traes_2AL_788CA6B69, Traes_4AL_D40401077, Traes_5DL_D3F3569E1,
Traes_5AL_64120ED6B, Traes_4AL_A2FA32790, Traes_1BL_EF363E2A3, Traes_1BS_37426DBD4, Traes_5BL_FF192FC6A, Traes_3AL_DBC8BFDAA, Traes_4AL_BC3EC33D9, Traes_4DL_6C4C07D23, Traes_4DL_91CBAA0C6, Traes_3AL_23CC569AF, Traes_6BS_06050957E, Traes_1AL_1538AC680, Traes_2BS_23E0AC565, Traes_4BS_B83384C27, Traes_2AL_9EEAEBACF, Traes_6BS_C198E6AE4, TRAES3BF039600060CFD_g, Traes_2AS_7D25F69CB, TRAES3BF021700030CFD_g, Traes_1BL_1CF463AA5, Traes_6DL_4AF1E2B10, Traes_7DS_204714684, Traes_1DS_F244B4E39, Traes_2BL_9EBAF6000, EPlTAEG00000007180,
Traes_4AL_5AD9AE555, Traes_4BS_62FE27332, Traes_6AL_7321534EC, Traes_4BS_4D4146347, TRAES3BF234900020CFD_g, Traes_6DS_DDD0FBFF7, Traes_1AL_A0B81FF76, Traes_4AL_BAF4EA53B, Traes_7BS_FFE222EFE, Traes_2DS_2F6B53DD4, Traes_1AL_14F111CBD, Traes_7DS_E218FDAF2, Traes_5BL_71BBA7443, Traes_2AL_7C377C614, TRAES3BF241800010CFD_g, TRAES3BF087800030CFD_g, Traes_4AS_E762593AD1, Traes_6AL_5E8154BE8, Traes_7DL_6DED82C73, Traes_1BS_1EEE57162, Traes_7DS_E16B86D86, Traes_1AL_C64C85707, Traes_4DL_C02A2A149, Traes_1DS_0CB6BB053, Traes_2BS_55E9784DF,
Traes_1BS_3AE874B0B, Traes_1DL_6ED7A30FD, Traes_4AS_3A0BFEDF9, Traes_6BL_729B4C623, Traes_4AL_42FD13EC2, Traes_7BS_F8389FAF6, Traes_4AL_0C3D39404, Traes_2DS_B38EE27C6, Traes_7BS_0B1F58B15, TRAES3BF040500090CFD_g, Traes_1BL_CDA467E56, Traes_1AL_4B7636BC9, Traes_4BS_6DD89781C, Traes_6BS_365C219F1, Traes_2DS_CE15FE6DC, Traes_2BS_74C85C8A4, Traes_1AS_90426254D, EPlTAEG00000009516, Traes_5AL_4FBC47DAB, Traes_5DL_1CD573458, TRAES3BF029100010CFD_g, Traes_5BL_AED68C680, Traes_5DL_6CEB3F3BB, Traes_6AS_E4A70E7A5, Traes_4DL_944DC0290,
Traes_3DL_3FB6ABDC2, Traes_2AL_4BDC0C1F9, Traes_5BL_85E599AA7, Traes_5DL_00A28F6FE, Traes_6BS_3ED5D4712, Traes_2DL_EEEBD04E9, Traes_4DS_44B366A64, Traes_1DL_049082DFC, Traes_5DL_95E144096, Traes_7AS_7CB882E81, TRAES3BF043700020CFD_NCG, Traes_2BS_CAEE18AAC, EPlTAEG00000003212, EPlTAEG00000006730, Traes_2DS_7F9BD7E5F, EPlTAEG00000001511, Traes_3AL_CE3238869, Traes_2DL_141E30815, Traes_6AS_94B61ADF8, Traes_4AL_A2CA22BE0, Traes_1BS_F7B1A6268, Traes_6DL_E1A4AEAA0, Traes_4BS_217F02E63, TRAES3BF113300050CFD_g, Traes_4BL_A73168A98,
TRAES3BF142600080CFD_g, Traes_6AS_808CCDCE1, Traes_5BS_875C0C642, Traes_3AS_D1E1079AA, TRAES3BF078400090CFD_g, Traes_5DL_DAE12FAE0, Traes_4AS_B97A404E2, Traes_5DL_71389BFD4, Traes_3AL_619FCC550, EPlTAEG00000006500, TRAES3BF113300080CFD_g, TRAES3BF128700040CFD_g, Traes_5BL_CDE253521, Traes_6AS_D902F1E42, Traes_1AS_6D38B2DA2, Traes_7DL_82360D4EE1, Traes_4AS_59897BBAB, Traes_7DL_85F15FD45, Traes_7DL_87A7D324B, Traes_3B_59F3A656E, Traes_2DL_00F25E85E, EPlTAEG00000004444, Traes_4DL_4C8E1BC03, Traes_2DL_36D8ACEF5, Traes_2DL_7D7B1B55D,
Traes_5DS_6CBA32EA1, Traes_1BL_9B35A47BE, Traes_3DS_63471506E, Traes_3DS_3F0F324EE, Traes_5BL_1CCC2E0A4, Traes_6DL_B7D3994AF, EPlTAEG00000006156, Traes_6DS_125921257, Traes_7DL_E499BE4B1, Traes_6BL_A3176BBC7, Traes_7DS_3019C0219, EPlTAEG00000000183, Traes_6AS_4F2C5E752, Traes_7BL_E69657E80, Traes_2BS_06ADB72D0, TRAES3BF100600010CFD_TG, Traes_7DL_2291E9C59, Traes_1BS_C2E3780CB, Traes_2BL_E20B807DF, Traes_4BS_920D08B4D, Traes_2AL_656A4FB33, Traes_5BL_4FB7258DD, Traes_1DL_700DBBC23, Traes_6BS_61C050A01, TRAES3BF058500010CFD_g,
Traes_7BS_B3760E6E5, Traes_4AS_9A9089E0A, Traes_2BS_14A78E8AD, Traes_3AL_5534368FB, EPlTAEG00000001144, Traes_2BS_C147A862A, TRAES3BF044200020CFD_TG, TRAES3BF074800120CFD_g, Traes_1BS_F9CD7A3EF, Traes_4AL_00DB56D41, Traes_5DL_43046228D, Traes_5BL_722A0BDA7, Traes_6DL_DA3DF4D66, Traes_6BS_C14D55EC4, Traes_1AS_8081178CD, Traes_2BS_C6DD1091B, EPlTAEG00000006484, EPlTAEG00000002070, Traes_5DL_29301E31C, Traes_4AL_1254A1DFF, Traes_3DL_7E980C685, EPlTAEG00000006194, Traes_7BL_BC0D28A0A, Traes_2BL_C7F69725E, Traes_7DS_6CFE71151,
Traes_5DL_C07162B01, Traes_1BS_D4040437C, TRAES3BF104400150CFD_g, EPlTAEG00000000158, Traes_3B_6FBC4039B, Traes_6DL_A4387A27F, Traes_2BS_DB84FD07D, Traes_7DS_7BDA0EDD6, Traes_4DL_28A7E8B08, Traes_1DS_D7033DB90, Traes_2BL_90D9E775C, Traes_1BS_E0F21D7B0, Traes_4BL_93DB392DB, Traes_4DS_F6E1A4F88, Traes_5BL_CF92DFA60, Traes_2DL_77F25CE27, Traes_2BL_3E560DDAC, Traes_1BL_A284F4B3C, Traes_4DL_5492EC04D, Traes_6DS_C7D4BC9C4, Traes_7AS_8A431A5992, Traes_1BL_C94CBC376, Traes_1DS_DEA870752, Traes_3DL_16C1C96CC, EPlTAEG00000008411,
Traes_7DL_AB95C8ABA, Traes_1BL_C424E1948, Traes_5DS_BDF5CCD6F, Traes_4AL_AA4D813DE, Traes_5BL_298D4A0B21, Traes_4AL_0A4CEFC07, Traes_5DL_E1563D76B, TRAES3BF116800050CFD_g, Traes_5AL_0057F0399, Traes_7AL_3A7F35B26, EPlTAEG00000003439, Traes_4BL_6B6CD65E5, TRAES3BF068500070CFD_g, Traes_6DL_D3A3D1384, Traes_2BL_20095A876, Traes_3DL_87064D79A1, Traes_4AS_56D70CD231, Traes_2DL_1827C450E, Traes_5BL_9C3DE77C6, Traes_3AS_817ECEF75, Traes_5AL_46C35E520, Traes_2AL_77B113F15, Traes_4DL_024236521, Traes_2BL_EBEF74913, TRAES3BF074600020CFD_g,
Traes_2DS_AF48B8A67, TRAES3BF095600020CFD_g, Traes_1BL_6C39CF535, TRAES3BF007300420CFD_g, Traes_5BL_32050EC2C1, Traes_6AL_D5C07AF06, EPlTAEG00000003220, Traes_1BL_666832ADE, EPlTAEG00000003946, Traes_6BS_01B608644, Traes_2AL_4E67C58C2, Traes_2DL_FE21F7F7C, Traes_5BL_1D07AA86C, Traes_5BL_AD655C014, Traes_2BL_B3FFF8623, Traes_2BS_D21D35E1B, Traes_4DL_360A072FA, Traes_2AS_C25105D58, Traes_7BL_3BD6B2675, Traes_5DL_84D7E1547, Traes_1AL_FA6209F98, Traes_3AS_44927A043, Traes_7DL_58DDB90E3, Traes_3DS_9FA99602B, Traes_4DL_3E52FD9F4,
Traes_3B_47964F02E, Traes_5DL_F53C062DC, Traes_7BL_2090E6665, Traes_1DL_2704D29E6, Traes_6BL_059E0BFB5, Traes_3DL_2C2D73C68, Traes_5DL_2E2295FF9, Traes_6DS_E72FBC9FA, Traes_6AS_683F27174, Traes_3AL_30A9DFC2D, Traes_5AL_13784C39B, Traes_4BL_42CBC828B, Traes_6DL_E007EBF3A, Traes_6AL_7129D6A64, Traes_7AL_B23CC9F9F, Traes_7BL_105BCB420, EPlTAEG00000002713, Traes_3AL_5490CF370, Traes_3DL_A9D98FBAD, Traes_1DL_E93518D42, Traes_4BS_F97ED76C3, Traes_4AL_6411D2E1F, Traes_5BL_642EB7042, Traes_2DL_2E80CEB2A, Traes_5DL_5AC9B1908,
Traes_5DS_D0C011692, Traes_5AL_087BA6E70, Traes_6BS_D1779449D, Traes_1AL_37CBE96BC, Traes_7AS_8A431A5991, Traes_3AL_0BCECB913, Traes_4DL_745F76128, Traes_5BS_712780763, Traes_2BS_D3467B14E, Traes_6AL_EEE0F24B7, Traes_2DS_721623E22, Traes_2DS_4CF5E0FA1, Traes_1AL_3B488943E, Traes_7BL_F1DBCFA41, Traes_3B_7751E8867, Traes_1BS_DBA7A1040, Traes_7DS_2076C1B03, Traes_6AS_8B34965E8, TRAES3BF036700020CFD_g, Traes_7AS_E34187924, Traes_1DL_C0A00F45C, Traes_5BL_A1589C4D7, Traes_4DL_81FDCC790, Traes_6BS_1AE4AC2D9, Traes_4BL_532725AD5,
Traes_4AL_A4BFFCF141, Traes_7BL_EFF0E2E31, Traes_4BL_DAFEC95DD, EPlTAEG00000005467, Traes_7BS_7E6AF31E9, Traes_2AL_1BC2CBE14, Traes_5AL_156B388C2, Traes_3AS_639F4A8B2, Traes_2DS_EBBA04F2E, Traes_4BS_260FE6F1B, Traes_2DS_DB37EBC5E, Traes_4DL_CC64A40E5, Traes_2AS_621B8FE92, Traes_6DL_C1571283B, Traes_2BL_C13214139, Traes_1DL_6D4B2A732, Traes_7BS_680D8E322, Traes_6DS_45B91B383, Traes_2AS_F62568950, Traes_1AS_208059FEB, Traes_2BL_B72F5B7AB, Traes_5DL_FA626A188, Traes_4AS_A113A90A5, EPlTAEG00000000233, Traes_4AS_4A418E6B5,
Traes_4AL_3E766F63E, Traes_4DL_BDF2B818C, Traes_1AL_DAF0517B7, Traes_1AL_BCCDA86671, Traes_4BL_AD258E8D0, Traes_6DL_3E51D4306, Traes_7DS_BE27347B1, Traes_4DS_3B4D921AD, Traes_4AS_DA6382E64, Traes_3DL_001B7B052, Traes_4BS_E5AE005AB, Traes_4AS_DD10A5317, Traes_5BL_81C21388D, Traes_5DS_4E6C04824, TRAES3BF156100010CFD_g, Traes_5AL_CDA8056F6, Traes_4BL_D75271319, Traes_7AS_1C89ABBED, Traes_2DL_2F058E1B5, Traes_3AL_8A49312AB, Traes_2DL_A13890AF4, Traes_5BL_ED521656E1, Traes_2BL_EAE8CCD07, TRAES3BF127300020CFD_g, Traes_5DS_4F402D74F
